Terpenoid backbone biosynthesis - Haloplanus aerogenes
KEGG pathway haer00900
Organism: Haloplanus aerogenes (Prokaryotes > Archaea > Methanobacteriota > Haloplanus)
Projected from a reference pathway through KEGG orthologs, so not all of it need apply to this organism.
Class: Metabolism > Metabolism of terpenoids and polyketides

Terpenoids, also known as isoprenoids, are a large class of natural products consisting of isoprene (C5) units. There are two biosynthetic pathways, the mevalonate pathway and the non-mevalonate pathway or the MEP/DOXP pathway, for the terpenoid building blocks: isopentenyl diphosphate (IPP) and dimethylallyl diphosphate (DMAPP). The action of prenyltransferases then generates higher-order building blocks: geranyl diphosphate (GPP), farsenyl diphosphate (FPP), and geranylgeranyl diphosphate (GGPP), which are the precursors of monoterpenoids (C10), sesquiterpenoids (C15), and diterpenoids (C20), respectively. Condensation of these building blocks gives rise to the precursors of sterols (C30) and carotenoids (C40). The MEP/DOXP pathway is absent in higher animals and fungi, but in green plants the MEP/DOXP and mevalonate pathways co-exist in separate cellular compartments. The MEP/DOXP pathway, operating in the plastids, is responsible for the formation of essential oil monoterpenes and linalyl acetate, some sesquiterpenes, diterpenes, and carotenoids and phytol. The mevalonate pathway, operating in the cytosol, gives rise to triterpenes, sterols, and most sesquiterpenes.

## C5 isoprenoid biosynthesis, mevalonate pathway, archaea (module M00849, complete in this genome)
1. Acetyl-CoA <=> Acetoacetyl-CoA. 2 Acetyl-CoA <=> CoA + Acetoacetyl-CoA (R00238, EC 2.3.1.9). Catalysed by acetyl-CoA C-acetyltransferase: DU502_16810, DU502_07585, DU502_05235, DU502_06480.
2. Acetoacetyl-CoA + Acetyl-CoA => (S)-3-Hydroxy-3-methylglutaryl-CoA. (S)-3-Hydroxy-3-methylglutaryl-CoA + CoA <=> Acetyl-CoA + H2O + Acetoacetyl-CoA (R01978, EC 2.3.3.10). Catalysed by hydroxymethylglutaryl-CoA synthase: DU502_14375.
3. (S)-3-Hydroxy-3-methylglutaryl-CoA => (R)-Mevalonate. (R)-Mevalonate + CoA + 2 NADP+ <=> (S)-3-Hydroxy-3-methylglutaryl-CoA + 2 NADPH + 2 H+ (R02082, EC 1.1.1.34). Catalysed by hydroxymethylglutaryl-CoA reductase (NADPH): hmgA (DU502_03160).
4. (R)-Mevalonate => (R)-5-Phosphomevalonate. ATP + (R)-Mevalonate <=> ADP + (R)-5-Phosphomevalonate (R02245, EC 2.7.1.36). Catalysed by mevalonate kinase: mvk (DU502_08610).
5. (R)-5-Phosphomevalonate => trans-Anhydromevalonate 5-phosphate. Reaction R12894. No gene is listed for this step.
6. trans-Anhydromevalonate 5-phosphate => Isopentenyl phosphate. Reaction R12895. No gene is listed for this step.
Alternative to steps 5-6: (R)-5-Phosphomevalonate => Isopentenyl phosphate. (R)-5-Phosphomevalonate + ATP <=> Isopentenyl phosphate + ADP + Orthophosphate + CO2 (R10561, EC 4.1.1.99). Catalysed by phosphomevalonate decarboxylase: DU502_07420.
7. From the product of step 3: (R)-Mevalonate => (R)-Mevalonate 3-phosphate. Reaction R10779. No gene is listed for this step.
8. (R)-Mevalonate 3-phosphate => (R)-Mevalonate 3,5-bisphosphate. Reaction R10780. No gene is listed for this step.
9. (R)-Mevalonate 3,5-bisphosphate => Isopentenyl phosphate. Reaction R10781. No gene is listed for this step.
10. Isopentenyl phosphate => Isopentenyl diphosphate. ATP + Isopentenyl phosphate <=> ADP + Isopentenyl diphosphate (R10093, EC 2.7.4.26). Catalysed by isopentenyl phosphate kinase: DU502_08605.
11. Isopentenyl diphosphate <=> Dimethylallyl diphosphate (R01123, EC 5.3.3.2). Catalysed by isopentenyl-diphosphate Delta-isomerase: DU502_03415.

## C10-C20 isoprenoid biosynthesis, bacteria (module M00364, complete in this genome)
1. Dimethylallyl diphosphate + Isopentenyl diphosphate => Geranyl diphosphate. Dimethylallyl diphosphate + Isopentenyl diphosphate <=> Diphosphate + Geranyl diphosphate (R01658, EC 2.5.1.1). Catalysed by geranylgeranyl diphosphate synthase, type I: DU502_07070, DU502_03255.
2. Geranyl diphosphate + Isopentenyl diphosphate => trans,trans-Farnesyl diphosphate. Geranyl diphosphate + Isopentenyl diphosphate <=> Diphosphate + trans,trans-Farnesyl diphosphate (R02003, EC 2.5.1.10). Catalysed by geranylgeranyl diphosphate synthase, type I: DU502_07070, DU502_03255.
3. trans,trans-Farnesyl diphosphate + Isopentenyl diphosphate => Geranylgeranyl diphosphate. trans,trans-Farnesyl diphosphate + Isopentenyl diphosphate <=> Diphosphate + Geranylgeranyl diphosphate (R02061, EC 2.5.1.29). Catalysed by geranylgeranyl diphosphate synthase, type I: DU502_07070, DU502_03255.

## Further reactions
trans,trans-Farnesyl diphosphate => di-trans,poly-cis-Undecaprenyl diphosphate. trans,trans-Farnesyl diphosphate + 8 Isopentenyl diphosphate <=> di-trans,poly-cis-Undecaprenyl diphosphate + 8 Diphosphate (R06447, EC 2.5.1.31). Catalysed by undecaprenyl diphosphate synthase: DU502_15215.
Geranylgeranyl diphosphate => tritrans,heptacis-Undecaprenyl diphosphate. Geranylgeranyl diphosphate + 7 Isopentenyl diphosphate <=> 7 Diphosphate + tritrans,heptacis-Undecaprenyl diphosphate (R09730, EC 2.5.1.89). Catalysed by tritrans,polycis-undecaprenyl-diphosphate synthase [geranylgeranyl-diphosphate specific]: uppS (DU502_15195).

## Modules complete in this genome
C10-C20 isoprenoid biosynthesis, bacteria (M00364)
C10-C20 isoprenoid biosynthesis, archaea (M00365)
C5 isoprenoid biosynthesis, mevalonate pathway, archaea (M00849)
